Organism: Mucilaginibacter robiniae. Proteins placed by automatic annotation (unreviewed entries).

Member: D-alanine--D-alanine ligase (EC 6.3.2.4). Genes: ddl (HH214_19055, A0A7L5E406)
  2 D-alanine + ATP = D-alanyl-D-alanine + ADP + phosphate + H(+) [RHEA:11224]
Member: UDP-N-acetylmuramate dehydrogenase (EC 1.3.1.98). Genes: murB (HH214_06255, A0A7L5DXK9)
  UDP-N-acetyl-alpha-D-muramate + NADP(+) = UDP-N-acetyl-3-O-(1-carboxyvinyl)-alpha-D-glucosamine + NADPH + H(+) [RHEA:12248]
Member: glutamate racemase (EC 5.1.1.3). Genes: murI (HH214_01690, A0A7L5DVC1)
  L-glutamate = D-glutamate [RHEA:12813]
Member: UDP-N-acetylmuramoyl-L-alanine--D-glutamate ligase (EC 6.3.2.9). Genes: murD (HH214_16640, A0A7L5E500)
  UDP-N-acetyl-alpha-D-muramoyl-L-alanine + D-glutamate + ATP = UDP-N-acetyl-alpha-D-muramoyl-L-alanyl-D-glutamate + ADP + phosphate + H(+) [RHEA:16429]
Member: UDP-N-acetylglucosamine 1-carboxyvinyltransferase (EC 2.5.1.7). Genes: murA (HH214_06740, A0A7L5DXU9)
  phosphoenolpyruvate + UDP-N-acetyl-alpha-D-glucosamine = UDP-N-acetyl-3-O-(1-carboxyvinyl)-alpha-D-glucosamine + phosphate [RHEA:18681]
Member: UDP-N-acetylmuramate--L-alanine ligase (EC 6.3.2.8). Genes: murC (HH214_16655, A0A7L5E210)
  UDP-N-acetyl-alpha-D-muramate + L-alanine + ATP = UDP-N-acetyl-alpha-D-muramoyl-L-alanine + ADP + phosphate + H(+) [RHEA:23372]
Member: UDP-N-acetylmuramoyl-L-alanyl-D-glutamate--2,6-diaminopimelate ligase (EC 6.3.2.13). Genes: murE (HH214_16630, A0A7L5E4S3)
  UDP-N-acetyl-alpha-D-muramoyl-L-alanyl-D-glutamate + meso-2,6-diaminopimelate + ATP = UDP-N-acetyl-alpha-D-muramoyl-L-alanyl-gamma-D-glutamyl-meso-2,6-diaminopimelate + ADP + phosphate + H(+) [RHEA:23676]
Member: peptidoglycan glycosyltransferase (EC 2.4.99.28). Genes: mtgA (HH214_14380, A0A7L5E602)
  [GlcNAc-(1->4)-Mur2Ac(oyl-L-Ala-gamma-D-Glu-L-Lys-D-Ala-D-Ala)](n)-di-trans,octa-cis-undecaprenyl diphosphate + beta-D-GlcNAc-(1->4)-Mur2Ac(oyl-L-Ala-gamma-D-Glu-L-Lys-D-Ala-D-Ala)-di-trans,octa-cis-undecaprenyl diphosphate = [GlcNAc-(1->4)-Mur2Ac(oyl-L-Ala-gamma-D-Glu-L-Lys-D-Ala-D-Ala)](n+1)-di-trans,octa-cis-undecaprenyl diphosphate + di-trans,octa-cis-undecaprenyl diphosphate + H(+) [RHEA:23708]
Member: UDP-N-acetylmuramoyl-tripeptide--D-alanyl-D-alanine ligase (EC 6.3.2.10). Genes: murF (HH214_10825, A0A7L5E651)
  D-alanyl-D-alanine + UDP-N-acetyl-alpha-D-muramoyl-L-alanyl-gamma-D-glutamyl-meso-2,6-diaminopimelate + ATP = UDP-N-acetyl-alpha-D-muramoyl-L-alanyl-gamma-D-glutamyl-meso-2,6-diaminopimeloyl-D-alanyl-D-alanine + ADP + phosphate + H(+) [RHEA:28374]
Member: phospho-N-acetylmuramoyl-pentapeptide-transferase (EC 2.7.8.13). Genes: mraY (HH214_16635, A0A7L5E446)
  UDP-N-acetyl-alpha-D-muramoyl-L-alanyl-gamma-D-glutamyl-meso-2,6-diaminopimeloyl-D-alanyl-D-alanine + di-trans,octa-cis-undecaprenyl phosphate = di-trans,octa-cis-undecaprenyl diphospho-N-acetyl-alpha-D-muramoyl-L-alanyl-D-glutamyl-meso-2,6-diaminopimeloyl-D-alanyl-D-alanine + UMP [RHEA:28386]
Member: undecaprenyldiphospho-muramoylpentapeptide beta-N-acetylglucosaminyltransferase (EC 2.4.1.227). Genes: murG (HH214_16650, A0A7L5E2Z0)
  di-trans,octa-cis-undecaprenyl diphospho-N-acetyl-alpha-D-muramoyl-L-alanyl-D-glutamyl-meso-2,6-diaminopimeloyl-D-alanyl-D-alanine + UDP-N-acetyl-alpha-D-glucosamine = di-trans,octa-cis-undecaprenyl diphospho-[N-acetyl-alpha-D-glucosaminyl-(1->4)]-N-acetyl-alpha-D-muramoyl-L-alanyl-D-glutamyl-meso-2,6-diaminopimeloyl-D-alanyl-D-alanine + UDP + H(+) [RHEA:31227]
Other members. Genes: HH214_03560 (A0A7L5DW93)

Pathway: peptidoglycan biosynthesis (cell wall biogenesis) in Mucilaginibacter robiniae.
